C5-Branched dibasic acid metabolism - Pseudomyxococcus hansupus
KEGG pathway mym00660
Organism: Pseudomyxococcus hansupus (Prokaryotes > Bacteria > Myxococcota > Pseudomyxococcus)
Projected from a reference pathway through KEGG orthologs, so not all of it need apply to this organism.
Class: Metabolism > Carbohydrate metabolism

Reactions
- Pyruvate => (S)-2-Acetolactate. (S)-2-Acetolactate + CO2 <=> 2 Pyruvate (R00226, EC 2.2.1.6). Catalysed by acetolactate synthase I/II/III large subunit: A176_004183.
- Itaconate <=> Itaconyl-CoA. ATP + Itaconate + CoA <=> ADP + Orthophosphate + Itaconyl-CoA (R02404, EC 6.2.1.5). Catalysed by succinyl-CoA synthetase alpha subunit: A176_003368; succinyl-CoA synthetase beta subunit: A176_003369.
- (3S)-Citramalyl-CoA <=> Pyruvate. (3S)-Citramalyl-CoA <=> Acetyl-CoA + Pyruvate (R00237, EC 4.1.3.25). Catalysed by (S)-citramalyl-CoA lyase: A176_004228, A176_003301.
- (3S)-Citramalyl-CoA <=> Itaconyl-CoA. (3S)-Citramalyl-CoA <=> Itaconyl-CoA + H2O (R02491, EC 4.2.1.56). Catalysed by itaconyl-CoA hydratase: A176_004230.

Compounds on the reference map, across all species
Pyruvate; Acetyl-CoA; L-Glutamate; 2-Oxoglutarate; Acetate; Glyoxylate; Propanoyl-CoA; 2-Oxobutanoate; cis-Aconitate; Itaconate; Itaconyl-CoA; 4-Methylene-L-glutamate; (R)-Acetoin; (3S)-Citramalyl-CoA; 4-Methylene-L-glutamine; Mesaconate; 2-Methylmaleate; trans-Aconitate; (R)-2-Methylmalate; (S)-2-Methylmalate; 2-Hydroxyglutarate; Propanoyl phosphate; L-threo-3-Methylaspartate; (S)-2-Acetolactate; L-erythro-3-Methylmalyl-CoA; 2-Methylfumaryl-CoA; L-threo-3-Methylmalate; Methyloxaloacetate; D-threo-3-Methylmalate; D-erythro-3-Methylmalate; Parapyruvate; 4-Hydroxy-4-methylglutamate; 4-Methylene-2-oxoglutarate; 4-Methyl-L-glutamate; 2-Hydroxyparaconate

Related pathways
- Glycolysis / Gluconeogenesis; Citrate cycle (TCA cycle); Alanine, aspartate and glutamate metabolism; Valine, leucine and isoleucine biosynthesis; Pyruvate metabolism; Propanoate metabolism; Nicotinate and nicotinamide metabolism
